A KEGG organism pathway
Organism: Isoalcanivorax pacificus (Prokaryotes > Bacteria > other Gammaproteobacteria > Isoalcanivorax)
Projected from a reference pathway through KEGG orthologs, so not all of it need apply to this organism.

Reactions:
Geranoyl-CoA => 3-(4-Methylpent-3-en-1-yl)pent-2-enedioyl-CoA. ATP + Geranoyl-CoA + HCO3- <=> ADP + Orthophosphate + 3-(4-Methylpent-3-en-1-yl)pent-2-enedioyl-CoA (R03494, EC 6.4.1.5). Catalysed by geranyl-CoA carboxylase alpha subunit: S7S_10305; geranyl-CoA carboxylase beta subunit: S7S_10290.
3-(4-Methylpent-3-en-1-yl)pent-2-enedioyl-CoA => 3-Hydroxy-3-(4-methylpent-3-en-1-yl)glutaryl-CoA. 3-Hydroxy-3-(4-methylpent-3-en-1-yl)glutaryl-CoA <=> 3-(4-Methylpent-3-en-1-yl)pent-2-enedioyl-CoA + H2O (R03493, EC 4.2.1.57). Catalysed by isohexenylglutaconyl-CoA hydratase: S7S_10300.
3-Hydroxy-3-(4-methylpent-3-en-1-yl)glutaryl-CoA => 7-Methyl-3-oxo-6-octenoyl-CoA. 3-Hydroxy-3-(4-methylpent-3-en-1-yl)glutaryl-CoA <=> 7-Methyl-3-oxo-6-octenoyl-CoA + Acetate (R08090, EC 4.1.3.4). Catalysed by hydroxymethylglutaryl-CoA lyase: S7S_00085, S7S_00600.
7-Methyl-3-oxo-6-octenoyl-CoA => 5-Methylhex-4-enoyl-CoA. 7-Methyl-3-oxo-6-octenoyl-CoA + CoA <=> 5-Methylhex-4-enoyl-CoA + Acetyl-CoA (R08091, EC 2.3.1.16). Catalysed by acetyl-CoA acyltransferase: fadA (S7S_12550).
(2E)-5-Methylhexa-2,4-dienoyl-CoA => 3-Hydroxy-5-methylhex-4-enoyl-CoA. (2E)-5-Methylhexa-2,4-dienoyl-CoA + H2O <=> 3-Hydroxy-5-methylhex-4-enoyl-CoA (R08093, EC 4.2.1.17). Catalysed by 3-hydroxyacyl-CoA dehydrogenase / enoyl-CoA hydratase / 3-hydroxybutyryl-CoA epimerase: S7S_11070; 3-hydroxyacyl-CoA dehydrogenase / enoyl-CoA hydratase / 3-hydroxybutyryl-CoA epimerase / enoyl-CoA isomerase: fadB (S7S_12545).
3-Hydroxy-5-methylhex-4-enoyl-CoA => 5-Methyl-3-oxo-4-hexenoyl-CoA. 3-Hydroxy-5-methylhex-4-enoyl-CoA + NAD+ <=> 5-Methyl-3-oxo-4-hexenoyl-CoA + NADH + H+ (R08094, EC 1.1.1.35). Catalysed by 3-hydroxyacyl-CoA dehydrogenase / enoyl-CoA hydratase / 3-hydroxybutyryl-CoA epimerase: S7S_11070; 3-hydroxyacyl-CoA dehydrogenase / enoyl-CoA hydratase / 3-hydroxybutyryl-CoA epimerase / enoyl-CoA isomerase: fadB.
5-Methyl-3-oxo-4-hexenoyl-CoA => 3-Methylcrotonyl-CoA. 5-Methyl-3-oxo-4-hexenoyl-CoA + CoA <=> 3-Methylcrotonyl-CoA + Acetyl-CoA (R08095, EC 2.3.1.16). Catalysed by acetyl-CoA acyltransferase: fadA.
cis-2-Methyl-5-isopropylhexa-2,5-dienoyl-CoA => 3-Hydroxy-2,6-dimethyl-5-methylene-heptanoyl-CoA. cis-2-Methyl-5-isopropylhexa-2,5-dienoyl-CoA + H2O <=> 3-Hydroxy-2,6-dimethyl-5-methylene-heptanoyl-CoA (R06411, EC 4.2.1.17). Catalysed by 3-hydroxyacyl-CoA dehydrogenase / enoyl-CoA hydratase / 3-hydroxybutyryl-CoA epimerase: S7S_11070; 3-hydroxyacyl-CoA dehydrogenase / enoyl-CoA hydratase / 3-hydroxybutyryl-CoA epimerase / enoyl-CoA isomerase: fadB.
trans-2-Methyl-5-isopropylhexa-2,5-dienoyl-CoA => 3-Hydroxy-2,6-dimethyl-5-methylene-heptanoyl-CoA. trans-2-Methyl-5-isopropylhexa-2,5-dienoyl-CoA + H2O <=> 3-Hydroxy-2,6-dimethyl-5-methylene-heptanoyl-CoA (R06412, EC 4.2.1.17). Catalysed by 3-hydroxyacyl-CoA dehydrogenase / enoyl-CoA hydratase / 3-hydroxybutyryl-CoA epimerase: S7S_11070; 3-hydroxyacyl-CoA dehydrogenase / enoyl-CoA hydratase / 3-hydroxybutyryl-CoA epimerase / enoyl-CoA isomerase: fadB.
Links (R)-(+)-Citronellal and Citronellate. (R)-(+)-Citronellal + NAD+ + H2O <=> Citronellate + NADH + H+ (R08087, EC 1.2.1.-). Catalysed by citronellol/citronellal dehydrogenase: S7S_10285; citronellol/citronellal dehydrogenase: S7S_03135.
Citronellate => Citronellyl-CoA. Citronellate + CoA + ATP <=> Citronellyl-CoA + AMP + Diphosphate (R08088, EC 6.2.1.-). Catalysed by citronellyl-CoA synthetase: S7S_03445, S7S_10310.
Citronellyl-CoA => Geranoyl-CoA. Citronellyl-CoA + Acceptor <=> Geranoyl-CoA + Reduced acceptor (R08089, EC 1.3.99.-). Catalysed by citronellyl-CoA dehydrogenase: S7S_10295.
Links (S)-(-)-Citronellal and Citronellate. (S)-(-)-Citronellal + NAD+ + H2O <=> Citronellate + NADH + H+ (R08096, EC 1.2.1.-). Catalysed by citronellol/citronellal dehydrogenase: S7S_10285; citronellol/citronellal dehydrogenase: S7S_03135.
Links beta-Citronellol and (R)-(+)-Citronellal. beta-Citronellol + NAD+ <=> (R)-(+)-Citronellal + NADH + H+ (R10125, EC 1.1.1.-). Catalysed by citronellol/citronellal dehydrogenase: S7S_10285; citronellol/citronellal dehydrogenase: S7S_03135.
Links (-)-Citronellol and (S)-(-)-Citronellal. (-)-Citronellol + NAD+ <=> (S)-(-)-Citronellal + NADH + H+ (R10126, EC 1.1.1.-). Catalysed by citronellol/citronellal dehydrogenase: S7S_10285; citronellol/citronellal dehydrogenase: S7S_03135.

Name of this pathway: Pinene, camphor and geraniol degradation - Isoalcanivorax pacificus
KEGG pathway apac00907
Class: Metabolism > Metabolism of terpenoids and polyketides
